Entner-Doudoroff pathway in Pseudomonas bijieensis

Class: Carbohydrate metabolism. Proteins placed by automatic annotation (unreviewed entries).

Member: phosphogluconate dehydratase (EC 4.2.1.12). Genes: edd (GN234_11855, A0A6N1CC70)
  6-phospho-D-gluconate = 2-dehydro-3-deoxy-6-phospho-D-gluconate + H2O [RHEA:17277]
